Glycine biosynthesis in Fundidesulfovibrio magnetotacticus

Class: Amino-acid biosynthesis. Proteins placed by automatic annotation (unreviewed entries).

Sub-pathway: glycine from L-serine
Step 1 of 1: glycine hydroxymethyltransferase (EC 2.1.2.1). Genes: glyA_2 (NNJEOMEG_03490, A0A6V8LT25), glyA_1 (NNJEOMEG_00572, A0A6V8LWT4)
  (6R)-5,10-methylene-5,6,7,8-tetrahydrofolate + glycine + H2O = (6S)-5,6,7,8-tetrahydrofolate + L-serine [RHEA:15481]
